Calvin cycle in Cognatishimia activa

Class: Carbohydrate biosynthesis. Proteins placed by automatic annotation (unreviewed entries).

Other members. Genes: fba (TA5114_02515, A0A0P1ISX8)
